Type VII secretion system in Pontibacillus chungwhensis HN14

Genome GCF_030166655.1 (Bacilli); 1 of 11 orthologous groups present.

- EccE, Type VII secretion system protein EccE (COG6050): QNI29_RS03150 (WP_231419366.1, 124 aa)
Not found in this genome: EccA (COG1223), EccB (COG6049), EccC (COG6062), EspE (COG6052), EspF (COG6053), EspG (COG6054), EspH (COG6055), EspJ (COG6056), EspK (COG6057), EssA (COG6051)
